# Cellular respiration > oxidative phosphorylation > NADH dehydrogenase complex > non-core modules > alpha subcomplex > component NDUFA8

Organism: Trochodendron aralioides
Source: MapMan bin assignment (PLAZA 5.0)

Genes assigned to this bin (2):
- TAR633G1540
- TAR362G0867

Identifier: 2.4.1.4.1.7
Parent bin: Cellular respiration > oxidative phosphorylation > NADH dehydrogenase complex > non-core modules > alpha subcomplex
